Organism: Vanilla planifolia
Source: MapMan bin assignment (PLAZA 5.0)

NC2 regulator heterodimer (5):
HPP92_002178, HPP92_002225, HPP92_003792, HPP92_012547, HPP92_013334

Factor (1):
HPP92_015726

MapMan bin: RNA biosynthesis > RNA polymerase II-dependent transcription > transcription initiation > TATA box-binding protein (TBP) regulation
Identifier: 15.3.3.6
Parent bin: RNA biosynthesis > RNA polymerase II-dependent transcription > transcription initiation
Child terms with annotated genes: RNA biosynthesis > RNA polymerase II-dependent transcription > transcription initiation > TATA box-binding protein (TBP) regulation > NC2 regulator heterodimer (5); RNA biosynthesis > RNA polymerase II-dependent transcription > transcription initiation > TATA box-binding protein (TBP) regulation > TBP-associated factor (MOT1) (1)
